Glutathione metabolism - Micromonospora halotolerans
KEGG pathway mhaw00480
Organism: Micromonospora halotolerans (Prokaryotes > Bacteria > Actinomycetota > Micromonospora)
The steps and any description are KEGG's general ones. This genome's genes are matched to them by orthology.
Class: Metabolism > Metabolism of other amino acids

[Reactions]
L-Glutamate => gamma-L-Glutamyl-L-cysteine. ATP + L-Glutamate + L-Cysteine <=> ADP + Orthophosphate + gamma-L-Glutamyl-L-cysteine (R00894, EC 6.3.2.2). Catalysed by glutamate---cysteine ligase: egtA (RMN56_24835); glutamate---cysteine ligase / carboxylate-amine ligase: RMN56_16920, RMN56_25425.
5-Oxoproline => L-Glutamate. ATP + 5-Oxoproline + 2 H2O <=> ADP + Orthophosphate + L-Glutamate (R00251, EC 3.5.2.9). Catalysed by 5-oxoprolinase (ATP-hydrolysing) subunit A: RMN56_10990.
Glutathione => Glutathione disulfide. Hydrogen peroxide + 2 Glutathione <=> Glutathione disulfide + 2 H2O (R00274, EC 1.11.1.9). Catalysed by glutathione peroxidase: RMN56_20495.
Glutathione => Cys-Gly + L-Glutamate. Glutathione + H2O <=> Cys-Gly + L-Glutamate (R00494, EC 3.4.19.13). Catalysed by gamma-glutamyltranspeptidase / glutathione hydrolase: RMN56_28625, RMN56_13250.
Cys-Gly => Glycine + L-Cysteine. Cys-Gly + H2O <=> L-Cysteine + Glycine (R00899, EC 3.4.11.1, 3.4.11.2). Catalysed by leucyl aminopeptidase: RMN56_08370, RMN56_20135; aminopeptidase N: pepN (RMN56_18040), pepN (RMN56_18380).
Glutathione + L-Amino acid => (5-L-Glutamyl)-L-amino acid + Cys-Gly. Glutathione + L-Amino acid <=> Cys-Gly + (5-L-Glutamyl)-L-amino acid (R01262, EC 2.3.2.2). Catalysed by gamma-glutamyltranspeptidase / glutathione hydrolase: RMN56_28625, RMN56_13250.
R-S-Glutathione => R-S-Cysteinylglycine + L-Glutamate. R-S-Glutathione + H2O <=> R-S-Cysteinylglycine + L-Glutamate (R03916, EC 2.3.2.2). Catalysed by gamma-glutamyltranspeptidase / glutathione hydrolase: RMN56_28625, RMN56_13250.
R-S-Cysteinylglycine => S-Substituted L-cysteine + Glycine. R-S-Cysteinylglycine + H2O <=> S-Substituted L-cysteine + Glycine (R04951, EC 3.4.11.1, 3.4.11.2). Catalysed by leucyl aminopeptidase: RMN56_08370, RMN56_20135; aminopeptidase N: pepN.
NADP+ => NADPH. Isocitrate + NADP+ <=> 2-Oxoglutarate + CO2 + NADPH + H+ (R00267, EC 1.1.1.42). Catalysed by isocitrate dehydrogenase: RMN56_16010.
NADP+ => NADPH. 6-Phospho-D-gluconate + NADP+ <=> D-Ribulose 5-phosphate + CO2 + NADPH + H+ (R01528, EC 1.1.1.44). Catalysed by 6-phosphogluconate dehydrogenase: gnd (RMN56_11675), gndA (RMN56_18590).
NADP+ => NADPH. beta-D-Glucose 6-phosphate + NADP+ <=> D-Glucono-1,5-lactone 6-phosphate + NADPH + H+ (R02736, EC 1.1.1.363, 1.1.1.49). Catalysed by glucose-6-phosphate 1-dehydrogenase: zwf (RMN56_21680).
Putrescine => Spermidine. S-Adenosylmethioninamine + Putrescine <=> 5'-Methylthioadenosine + Spermidine (R01920, EC 2.5.1.16). Catalysed by spermidine synthase: RMN56_10835.
Cadaverine => Aminopropylcadaverine. S-Adenosylmethioninamine + Cadaverine <=> 5'-Methylthioadenosine + Aminopropylcadaverine (R08359, EC 2.5.1.16). Catalysed by spermidine synthase: RMN56_10835.
